MapMan bin: Cell wall organisation > hemicellulose > heteromannan > modification and degradation > endo-beta-1,4-mannanase
Species: Solanum tuberosum
Database: MapMan bin assignment (PLAZA 5.0)
Identifier: 21.2.3.2.2
Parent bin: Cell wall organisation > hemicellulose > heteromannan > modification and degradation

Genes assigned to this bin (14):
- LOC102591414 (mannan endo-1,4-beta-mannosidase 6)
- PGSC0003DMG400003695
- LOC102592832 (mannan endo-1,4-beta-mannosidase 2-like)
- PGSC0003DMG400039819
- PGSC0003DMG400044667
- PGSC0003DMG400015316
- PGSC0003DMG400015357
- LOC102588957 (mannan endo-1,4-beta-mannosidase 7)
- PGSC0003DMG400033125
- PGSC0003DMG400043330
- PGSC0003DMG400015313
- LOC102589884 (mannan endo-1,4-beta-mannosidase 2-like)
- LOC102597875 (mannan endo-1,4-beta-mannosidase 6-like)
- PGSC0003DMG400042371
